# A0A8I6AAU0
Organism: Rattus norvegicus (translated from human by orthology)
Identifier: A0A8I6AAU0

Regulation collected from pathway and interaction resources:
- Met acts on A0A8I6AAU0 [Cellinker, HPRD, PhosphoPoint, Wang; PMID 28536399, 15314156]
- A0A0G2JSI8 regulates transcription of A0A8I6AAU0 [HTRIdb; PMID 20610535]